Path2Models BMID000000140805: Taurine and hypotaurine metabolism
Organism: Serratia proteamaculans (strain 568)
6 reactions and 17 genes.
The model assigns no subsystems; reactions are grouped by the KEGG pathway of their KEGG reaction, so a group may be only a fragment of its pathway. Arrows are two-way because the pipeline did not curate directions.

reaction | equation | compartment | EC | gene rule | PMID
L-glutamate:NAD+ oxidoreductase (deaminating) | H2O + NAD(+) + L-glutamate <=> H(+) + NADH(2-) + NH4(+) + 2-oxoglutarate | intracellular | 1.4.1.2, 1.4.1.3, 1.4.1.4 | Spro_2473 or Spro_4692 or Spro_1729 or Spro_4067 or Spro_4344 or Spro_4345 | -
Taurine, 2-oxoglutarate:O2 oxidoreductase (sulfite-forming) | CO(2) + ammonioacetaldehyde + succinate(2-) + HSO(3)(-) <=> 2-oxoglutarate + taurine + dioxygen | intracellular | 1.14.11.17 | Spro_4563 or MetaCyc_GI55_4656_MONOMER | -
(5-L-glutamyl)-peptide:taurine 5-glutamyltransferase | taurine + (5-L-Glutamyl)-peptide <=> a peptide + 5-Glutamyl-taurine | intracellular | 2.3.2.2 | Spro_0930 or Spro_1057 or Spro_2484 | -
L-Alanine:NAD+ oxidoreductase (deaminating) | H2O + L-alanine zwitterion + NAD(+) <=> H(+) + NADH(2-) + NH4(+) + pyruvate | intracellular | 1.4.1.1 | Spro_3310 | -
acetyl-CoA:phosphate acetyltransferase | CoA + acetyl phosphate(2-) <=> acetyl-CoA(4-) + phosphate | intracellular | 2.3.1.8 | Spro_3317 or MetaCyc_GI55_3385_MONOMER or MetaCyc_GI55_3547_MONOMER | -
ATP:acetate phosphotransferase | acetyl phosphate(2-) + ADP <=> acetate + ATP | intracellular | 2.7.2.1, 2.7.2.15 | Spro_3316 or MetaCyc_GI55_3384_MONOMER | -

Genes: Spro_2473, Spro_4692, Spro_1729, Spro_4067, Spro_4344, Spro_4345, Spro_4563, MetaCyc_GI55_4656_MONOMER, Spro_3317, MetaCyc_GI55_3385_MONOMER, MetaCyc_GI55_3547_MONOMER, Spro_0930, Spro_1057, Spro_2484, Spro_3316, MetaCyc_GI55_3384_MONOMER, Spro_3310